Pathway: Lysine biosynthesis - Mesorhizobium onobrychidis
KEGG pathway moh00300
Organism: Mesorhizobium onobrychidis (Prokaryotes > Bacteria > Alphaproteobacteria > Mesorhizobium)
Derived from the reference map by orthology, which does not show that the pathway is active here.
Class: Metabolism > Amino acid metabolism

[Lysine biosynthesis, succinyl-DAP pathway, aspartate => lysine (module M00016, complete in this genome)]
1. L-Aspartate => 4-Phospho-L-aspartate. ATP + L-Aspartate <=> ADP + 4-Phospho-L-aspartate (R00480, EC 2.7.2.4). Catalysed by aspartate kinase: IHQ72_07830.
2. 4-Phospho-L-aspartate => L-Aspartate 4-semialdehyde. L-Aspartate 4-semialdehyde + Orthophosphate + NADP+ <=> 4-Phospho-L-aspartate + NADPH + H+ (R02291, EC 1.2.1.11). Catalysed by aspartate-semialdehyde dehydrogenase: IHQ72_04245.
3. L-Aspartate 4-semialdehyde => (2S,4S)-4-Hydroxy-2,3,4,5-tetrahydrodipicolinate. L-Aspartate 4-semialdehyde + Pyruvate <=> (2S,4S)-4-Hydroxy-2,3,4,5-tetrahydrodipicolinate + H2O (R10147, EC 4.3.3.7). Catalysed by 4-hydroxy-tetrahydrodipicolinate synthase: IHQ72_07000, IHQ72_13320, IHQ72_14245, IHQ72_17645, IHQ72_26220, IHQ72_26770, IHQ72_28845, IHQ72_33325.
4. (2S,4S)-4-Hydroxy-2,3,4,5-tetrahydrodipicolinate => 2,3,4,5-Tetrahydrodipicolinate. 2,3,4,5-Tetrahydrodipicolinate + NAD+ + H2O <=> (2S,4S)-4-Hydroxy-2,3,4,5-tetrahydrodipicolinate + NADH + H+ (R04198, EC 1.17.1.8). Catalysed by 4-hydroxy-tetrahydrodipicolinate reductase: IHQ72_03595, dapB (IHQ72_22250). Alternatively: 2,3,4,5-Tetrahydrodipicolinate + NADP+ + H2O <=> (2S,4S)-4-Hydroxy-2,3,4,5-tetrahydrodipicolinate + NADPH + H+ (R04199, EC 1.17.1.8). Catalysed by 4-hydroxy-tetrahydrodipicolinate reductase: IHQ72_03595, dapB.
5. 2,3,4,5-Tetrahydrodipicolinate => N-Succinyl-2-L-amino-6-oxoheptanedioate. Succinyl-CoA + 2,3,4,5-Tetrahydrodipicolinate + H2O <=> CoA + N-Succinyl-2-L-amino-6-oxoheptanedioate (R04365, EC 2.3.1.117). Catalysed by 2,3,4,5-tetrahydropyridine-2,6-dicarboxylate N-succinyltransferase: dapD (IHQ72_02365).
6. N-Succinyl-2-L-amino-6-oxoheptanedioate <=> N-Succinyl-LL-2,6-diaminoheptanedioate. N-Succinyl-LL-2,6-diaminoheptanedioate + 2-Oxoglutarate <=> N-Succinyl-2-L-amino-6-oxoheptanedioate + L-Glutamate (R04475, EC 2.6.1.17). Catalysed by acetylornithine/N-succinyldiaminopimelate aminotransferase: IHQ72_35195.
7. N-Succinyl-LL-2,6-diaminoheptanedioate => LL-2,6-Diaminoheptanedioate. N-Succinyl-LL-2,6-diaminoheptanedioate + H2O <=> Succinate + LL-2,6-Diaminoheptanedioate (R02734, EC 3.5.1.18). Catalysed by succinyl-diaminopimelate desuccinylase: dapE (IHQ72_02385), IHQ72_18125.
8. LL-2,6-Diaminoheptanedioate <=> meso-2,6-Diaminoheptanedioate (R02735, EC 5.1.1.7). Catalysed by diaminopimelate epimerase: IHQ72_04420.
9. meso-2,6-Diaminoheptanedioate => L-Lysine. meso-2,6-Diaminoheptanedioate <=> L-Lysine + CO2 (R00451, EC 4.1.1.20). Catalysed by diaminopimelate decarboxylase: lysA (IHQ72_07485).

[Further reactions]
meso-2,6-Diaminoheptanedioate => UDP-N-acetylmuramoyl-L-alanyl-gamma-D-glutamyl-meso-2,6-diaminopimelate. ATP + UDP-N-acetylmuramoyl-L-alanyl-D-glutamate + meso-2,6-Diaminoheptanedioate <=> ADP + Orthophosphate + UDP-N-acetylmuramoyl-L-alanyl-gamma-D-glutamyl-meso-2,6-diaminopimelate (R02788, EC 6.3.2.13). Catalysed by UDP-N-acetylmuramoyl-L-alanyl-D-glutamate--2,6-diaminopimelate ligase: IHQ72_16860.
UDP-N-acetylmuramoyl-L-alanyl-gamma-D-glutamyl-meso-2,6-diaminopimelate => UDP-N-acetylmuramoyl-L-alanyl-D-glutamyl-6-carboxy-L-lysyl-D-alanyl-D-alanine. ATP + UDP-N-acetylmuramoyl-L-alanyl-gamma-D-glutamyl-meso-2,6-diaminopimelate + D-Alanyl-D-alanine <=> ADP + Orthophosphate + UDP-N-acetylmuramoyl-L-alanyl-D-glutamyl-6-carboxy-L-lysyl-D-alanyl-D-alanine (R04617, EC 6.3.2.10). Catalysed by UDP-N-acetylmuramoyl-tripeptide--D-alanyl-D-alanine ligase: IHQ72_16865.
L-Homoserine <=> L-Aspartate 4-semialdehyde. L-Homoserine + NAD+ <=> L-Aspartate 4-semialdehyde + NADH + H+ (R01773, EC 1.1.1.3). Catalysed by homoserine dehydrogenase: IHQ72_19600.
L-Homoserine <=> L-Aspartate 4-semialdehyde. L-Homoserine + NADP+ <=> L-Aspartate 4-semialdehyde + NADPH + H+ (R01775, EC 1.1.1.3). Catalysed by homoserine dehydrogenase: IHQ72_19600.

[Modules complete in this genome]
Lysine biosynthesis, succinyl-DAP pathway, aspartate => lysine (M00016)
